# Nitrotoluene degradation - Marinomonas profundi
KEGG pathway mprf00633
Organism: Marinomonas profundi (Prokaryotes > Bacteria > other Gammaproteobacteria > Marinomonas)
The steps and any description are KEGG's general ones. This genome's genes are matched to them by orthology.
Class: Metabolism > Xenobiotics biodegradation and metabolism

Reactions:
- Trinitrotoluene => 4-Hydroxylamino-2,6-dinitrotoluene. Trinitrotoluene + 2 NADPH + 2 H+ <=> 4-Hydroxylamino-2,6-dinitrotoluene + 2 NADP+ + H2O (R08014, EC 1.-.-.-). Catalysed by N-ethylmaleimide reductase: J8N69_08690.
- Trinitrotoluene => 4-Hydroxylamino-2,6-dinitrotoluene. Trinitrotoluene + 2 NADH + 2 H+ <=> 4-Hydroxylamino-2,6-dinitrotoluene + 2 NAD+ + H2O (R08017, EC 1.-.-.-). Catalysed by N-ethylmaleimide reductase: J8N69_08690.
- Trinitrotoluene => 2-Hydroxylamino-4,6-dinitrotoluene. Trinitrotoluene + 2 NADH + 2 H+ <=> 2-Hydroxylamino-4,6-dinitrotoluene + 2 NAD+ + H2O (R08042, EC 1.-.-.-). Catalysed by N-ethylmaleimide reductase: J8N69_08690.
